L-leucine biosynthesis in Methylobacterium haplocladii

Class: Amino-acid biosynthesis. Proteins placed by automatic annotation (unreviewed entries).

Sub-pathway: L-leucine from 3-methyl-2-oxobutanoate
Step 1 of 4: 2-isopropylmalate synthase (EC 2.3.3.13). Genes: leuA (MHA02_38090, A0A512IUN3)
  3-methyl-2-oxobutanoate + acetyl-CoA + H2O = (2S)-2-isopropylmalate + CoA + H(+) [RHEA:21524]
Step 2 of 4: 3-isopropylmalate dehydratase (EC 4.2.1.33). Genes: leuC (MHA02_18670, A0A512IP43), leuD (MHA02_40140, A0A512IVA2)
  (2R,3S)-3-isopropylmalate = (2S)-2-isopropylmalate [RHEA:32287]
Step 3 of 4: 3-isopropylmalate dehydrogenase (EC 1.1.1.85). Genes: leuB2 (MHA02_26530, A0A512IRG0)
  (2R,3S)-3-isopropylmalate + NAD(+) = 4-methyl-2-oxopentanoate + CO2 + NADH [RHEA:32271]
Step 4 of 4: branched-chain-amino-acid transaminase (EC 2.6.1.42). Genes: ilvE (MHA02_15330, A0A512IN86)
  L-valine + 2-oxoglutarate = 3-methyl-2-oxobutanoate + L-glutamate [RHEA:24813]
  L-isoleucine + 2-oxoglutarate = (S)-3-methyl-2-oxopentanoate + L-glutamate [RHEA:24801]
  L-leucine + 2-oxoglutarate = 4-methyl-2-oxopentanoate + L-glutamate [RHEA:18321]
